One subsystem of AGORA2 Bacteroides cellulosilyticus ERR2230100, a genome-scale metabolic model of Bacteroides cellulosilyticus ERR2230100, version 2.01: 18 reactions and 5 genes.

1. Hydrolysis of L-alanyl-L-aspartate, EC 3.4.11.23
   L-alanyl-L-aspartate + Water ⇌ L-alanine + L-aspartate  (cytosol)
   Genes: (ERR2230100.contigs.RAST.CDS.4130 or ERR2230100.contigs.RAST.CDS.2549) or (ERR2230100.contigs.RAST.CDS.2886 or ERR2230100.contigs.RAST.CDS.852) or ERR2230100.contigs.RAST.CDS.3105
   MetaNetX MNXR63966

2. Hydrolysis of L-alanyl-L-glutamine, EC 3.4.11.23
   L-alanyl-L-glutamine + Water ⇌ L-alanine + L-glutamine  (cytosol)
   Genes: (ERR2230100.contigs.RAST.CDS.2549 or ERR2230100.contigs.RAST.CDS.4130) or (ERR2230100.contigs.RAST.CDS.2886 or ERR2230100.contigs.RAST.CDS.852) or ERR2230100.contigs.RAST.CDS.3105
   MetaNetX MNXR63967

3. Hydrolysis of L-alanyl-L-glutamate, EC 3.4.11.23
   L-alanyl-L-glutamate + Water ⇌ L-alanine + L-glutamate  (cytosol)
   Genes: (ERR2230100.contigs.RAST.CDS.2549 or ERR2230100.contigs.RAST.CDS.4130) or (ERR2230100.contigs.RAST.CDS.2886 or ERR2230100.contigs.RAST.CDS.852) or ERR2230100.contigs.RAST.CDS.3105
   MetaNetX MNXR46338

4. Hydrolysis of L-alanylglycine, EC 3.4.11.23
   L-alanylglycine + Water ⇌ L-alanine + Glycine  (cytosol)
   Genes: (ERR2230100.contigs.RAST.CDS.2549 or ERR2230100.contigs.RAST.CDS.4130) or (ERR2230100.contigs.RAST.CDS.2886 or ERR2230100.contigs.RAST.CDS.852) or ERR2230100.contigs.RAST.CDS.3105
   MetaNetX MNXR63968

5. Hydrolysis of L-alanyl-L-histidine, EC 3.4.11.23
   L-alanyl-L-histidine + Water ⇌ L-alanine + L-histidine  (cytosol)
   Genes: (ERR2230100.contigs.RAST.CDS.4130 or ERR2230100.contigs.RAST.CDS.2549) or (ERR2230100.contigs.RAST.CDS.852 or ERR2230100.contigs.RAST.CDS.2886) or ERR2230100.contigs.RAST.CDS.3105
   MetaNetX MNXR63969

6. Hydrolysis of L-alanyl-L-leucine, EC 3.4.11.23
   L-alanyl-L-leucine + Water ⇌ L-alanine + L-leucine  (cytosol)
   Genes: (ERR2230100.contigs.RAST.CDS.4130 or ERR2230100.contigs.RAST.CDS.2549) or (ERR2230100.contigs.RAST.CDS.2886 or ERR2230100.contigs.RAST.CDS.852) or ERR2230100.contigs.RAST.CDS.3105
   MetaNetX MNXR14387

7. Hydrolysis of L-alanyl-L-threonine, EC 3.4.11.23
   L-alanyl-L-threonine + Water ⇌ L-alanine + L-threonine  (cytosol)
   Genes: (ERR2230100.contigs.RAST.CDS.2549 or ERR2230100.contigs.RAST.CDS.4130) or (ERR2230100.contigs.RAST.CDS.2886 or ERR2230100.contigs.RAST.CDS.852) or ERR2230100.contigs.RAST.CDS.3105
   MetaNetX MNXR80879

8. Hydrolysis of L-methionyl-L-alanine, EC 3.4.11.23
   Water + L-methionyl-L-alanine ⇌ L-alanine + L-methionine  (cytosol)
   Genes: (ERR2230100.contigs.RAST.CDS.4130 or ERR2230100.contigs.RAST.CDS.2549) or (ERR2230100.contigs.RAST.CDS.852 or ERR2230100.contigs.RAST.CDS.2886) or ERR2230100.contigs.RAST.CDS.3105
   MetaNetX MNXR80876

9. Hydrolysis of Glycyl-L-methionine, EC 3.4.11.23
   Glycyl-L-methionine + Water ⇌ Glycine + L-methionine  (cytosol)
   Genes: (ERR2230100.contigs.RAST.CDS.2549 or ERR2230100.contigs.RAST.CDS.4130) or (ERR2230100.contigs.RAST.CDS.852 or ERR2230100.contigs.RAST.CDS.2886) or ERR2230100.contigs.RAST.CDS.3105
   MetaNetX MNXR63965

10. Hydrolysis of Glycyl-L-asparagine, EC 3.4.11.23
   Glycyl-L-asparagine + Water ⇌ L-asparagine + Glycine  (cytosol)
   Genes: (ERR2230100.contigs.RAST.CDS.2549 or ERR2230100.contigs.RAST.CDS.4130) or (ERR2230100.contigs.RAST.CDS.2886 or ERR2230100.contigs.RAST.CDS.852) or ERR2230100.contigs.RAST.CDS.3105
   MetaNetX MNXR63971

11. Hydrolysis of Glycyl-L-aspartate, EC 3.4.11.23
   Glycyl-L-aspartate + Water ⇌ L-aspartate + Glycine  (cytosol)
   Genes: (ERR2230100.contigs.RAST.CDS.2549 or ERR2230100.contigs.RAST.CDS.4130) or (ERR2230100.contigs.RAST.CDS.2886 or ERR2230100.contigs.RAST.CDS.852) or ERR2230100.contigs.RAST.CDS.3105
   MetaNetX MNXR63975

12. Hydrolysis of Glycyl-L-glutamine, EC 3.4.11.23
   Glycyl-L-glutamine + Water ⇌ L-glutamine + Glycine  (cytosol)
   Genes: (ERR2230100.contigs.RAST.CDS.2549 or ERR2230100.contigs.RAST.CDS.4130) or (ERR2230100.contigs.RAST.CDS.2886 or ERR2230100.contigs.RAST.CDS.852) or ERR2230100.contigs.RAST.CDS.3105
   MetaNetX MNXR63972

13. Hydrolysis of Glycyl-L-glutamate, EC 3.4.11.23
   Glycyl-L-glutamate + Water ⇌ L-glutamate + Glycine  (cytosol)
   Genes: (ERR2230100.contigs.RAST.CDS.4130 or ERR2230100.contigs.RAST.CDS.2549) or (ERR2230100.contigs.RAST.CDS.852 or ERR2230100.contigs.RAST.CDS.2886) or ERR2230100.contigs.RAST.CDS.3105
   MetaNetX MNXR63973

14. Hydrolysis of Glycylleucine, EC 3.4.11.2
   Glycylleucine + Water ⇌ Glycine + L-leucine  (cytosol)
   Genes: (ERR2230100.contigs.RAST.CDS.2549 or ERR2230100.contigs.RAST.CDS.4130) or (ERR2230100.contigs.RAST.CDS.852 or ERR2230100.contigs.RAST.CDS.2886) or ERR2230100.contigs.RAST.CDS.3105
   MetaNetX MNXR100349

15. Hydrolysis of Glycylphenylalanine, EC 3.4.11.2
   Glycylphenylalanine + Water ⇌ Glycine + L-phenylalanine  (cytosol)
   Genes: (ERR2230100.contigs.RAST.CDS.2549 or ERR2230100.contigs.RAST.CDS.4130) or (ERR2230100.contigs.RAST.CDS.852 or ERR2230100.contigs.RAST.CDS.2886) or ERR2230100.contigs.RAST.CDS.3105
   MetaNetX MNXR100357

16. Hydrolysis of Prolylglycine, EC 3.4.13.18
   Glycylproline + Water ⇌ Glycine + L-proline  (cytosol)
   Genes: (ERR2230100.contigs.RAST.CDS.2549 or ERR2230100.contigs.RAST.CDS.4130) or (ERR2230100.contigs.RAST.CDS.852 or ERR2230100.contigs.RAST.CDS.2886) or ERR2230100.contigs.RAST.CDS.3105
   MetaNetX MNXR100360

17. Hydrolysis of Glycyl-L-tyrosine, EC 3.4.11.23
   Glycyl-L-tyrosine + Water ⇌ Glycine + L-tyrosine  (cytosol)
   Genes: (ERR2230100.contigs.RAST.CDS.4130 or ERR2230100.contigs.RAST.CDS.2549) or (ERR2230100.contigs.RAST.CDS.2886 or ERR2230100.contigs.RAST.CDS.852) or ERR2230100.contigs.RAST.CDS.3105
   MetaNetX MNXR29607

18. Gly-Cys aminopeptidase
   Gly-Cys + Water → L-cysteine + Glycine  (cytosol)
   Genes: (ERR2230100.contigs.RAST.CDS.4130 or ERR2230100.contigs.RAST.CDS.2549) or (ERR2230100.contigs.RAST.CDS.852 or ERR2230100.contigs.RAST.CDS.2886) or ERR2230100.contigs.RAST.CDS.3105
   MetaNetX MNXR29604

Subsystem: Peptide metabolism